A KEGG organism pathway
Organism: Staphylococcus agnetis (Prokaryotes > Bacteria > Bacilli > Staphylococcus)
Genes are placed on KEGG's reference pathway by orthology. The organism may not use every step.

[Reactions]
* (S)-3-Hydroxyhexadecanoyl-CoA <=> 3-Oxopalmitoyl-CoA. (S)-3-Hydroxyhexadecanoyl-CoA + NAD+ <=> 3-Oxopalmitoyl-CoA + NADH + H+ (R04737, EC 1.1.1.35). Catalysed by 3-hydroxyacyl-CoA dehydrogenase: EP23_08995.
* 3-Oxopalmitoyl-CoA <=> Tetradecanoyl-CoA + Acetyl-CoA. Tetradecanoyl-CoA + Acetyl-CoA <=> CoA + 3-Oxopalmitoyl-CoA (R03991, EC 2.3.1.16). Catalysed by acetyl-CoA acyltransferase: EP23_09000.
* (S)-3-Hydroxytetradecanoyl-CoA <=> 3-Oxotetradecanoyl-CoA. (S)-3-Hydroxytetradecanoyl-CoA + NAD+ <=> 3-Oxotetradecanoyl-CoA + NADH (R04739, EC 1.1.1.35). Catalysed by 3-hydroxyacyl-CoA dehydrogenase: EP23_08995.
* 3-Oxotetradecanoyl-CoA <=> Lauroyl-CoA + Acetyl-CoA. Lauroyl-CoA + Acetyl-CoA <=> CoA + 3-Oxotetradecanoyl-CoA (R03858, EC 2.3.1.16). Catalysed by acetyl-CoA acyltransferase: EP23_09000.
* (S)-3-Hydroxydodecanoyl-CoA <=> 3-Oxododecanoyl-CoA. (S)-3-Hydroxydodecanoyl-CoA + NAD+ <=> 3-Oxododecanoyl-CoA + NADH + H+ (R04741, EC 1.1.1.35). Catalysed by 3-hydroxyacyl-CoA dehydrogenase: EP23_08995.
* 3-Oxododecanoyl-CoA <=> Decanoyl-CoA + Acetyl-CoA. Decanoyl-CoA + Acetyl-CoA <=> CoA + 3-Oxododecanoyl-CoA (R04742, EC 2.3.1.16). Catalysed by acetyl-CoA acyltransferase: EP23_09000.
* (S)-Hydroxydecanoyl-CoA <=> 3-Oxodecanoyl-CoA. (S)-Hydroxydecanoyl-CoA + NAD+ <=> 3-Oxodecanoyl-CoA + NADH + H+ (R04743, EC 1.1.1.35). Catalysed by 3-hydroxyacyl-CoA dehydrogenase: EP23_08995.
* 3-Oxodecanoyl-CoA <=> Octanoyl-CoA + Acetyl-CoA. Octanoyl-CoA + Acetyl-CoA <=> CoA + 3-Oxodecanoyl-CoA (R03778, EC 2.3.1.16). Catalysed by acetyl-CoA acyltransferase: EP23_09000.
* (S)-3-Hydroxyoctanoyl-CoA <=> 3-Oxooctanoyl-CoA. (S)-3-Hydroxyoctanoyl-CoA + NAD+ <=> 3-Oxooctanoyl-CoA + NADH + H+ (R04745, EC 1.1.1.35). Catalysed by 3-hydroxyacyl-CoA dehydrogenase: EP23_08995.
* 3-Oxooctanoyl-CoA <=> Hexanoyl-CoA + Acetyl-CoA. Hexanoyl-CoA + Acetyl-CoA <=> CoA + 3-Oxooctanoyl-CoA (R04747, EC 2.3.1.16). Catalysed by acetyl-CoA acyltransferase: EP23_09000.
* (S)-Hydroxyhexanoyl-CoA <=> 3-Oxohexanoyl-CoA. (S)-Hydroxyhexanoyl-CoA + NAD+ <=> 3-Oxohexanoyl-CoA + NADH + H+ (R04748, EC 1.1.1.35). Catalysed by 3-hydroxyacyl-CoA dehydrogenase: EP23_08995.
* 3-Oxohexanoyl-CoA <=> Butanoyl-CoA + Acetyl-CoA. Acetyl-CoA + Butanoyl-CoA <=> CoA + 3-Oxohexanoyl-CoA (R01177, EC 2.3.1.16, 2.3.1.9). Catalysed by acetyl-CoA C-acetyltransferase: EP23_11380; acetyl-CoA acyltransferase: EP23_09000.
* (S)-3-Hydroxybutanoyl-CoA <=> Acetoacetyl-CoA. (S)-3-Hydroxybutanoyl-CoA + NAD+ <=> Acetoacetyl-CoA + NADH + H+ (R01975, EC 1.1.1.35). Catalysed by 3-hydroxyacyl-CoA dehydrogenase: EP23_08995.
* Acetoacetyl-CoA <=> Acetyl-CoA. 2 Acetyl-CoA <=> CoA + Acetoacetyl-CoA (R00238, EC 2.3.1.16, 2.3.1.9). Catalysed by acetyl-CoA C-acetyltransferase: EP23_11380; acetyl-CoA acyltransferase: EP23_09000.
* Hexadecanoic acid <=> Palmitoyl-CoA. ATP + Hexadecanoic acid + CoA <=> AMP + Palmitoyl-CoA + Diphosphate (R01280, EC 6.2.1.3). Catalysed by long-chain-fatty-acid---CoA ligase: EP23_08985, EP23_11375.
* Glutaryl-CoA => Crotonoyl-CoA. Glutaryl-CoA + FAD <=> FADH2 + Crotonoyl-CoA + CO2 (R02487, EC 1.3.8.6). Catalysed by glutaryl-CoA dehydrogenase: EP23_08990.
* Aldehyde <=> Fatty acid. Aldehyde + NAD+ + H2O <=> Fatty acid + NADH + H+ (R00631, EC 1.2.1.3). Catalysed by aldehyde dehydrogenase (NAD+): EP23_06400, EP23_07730.

The pathway described above: Fatty acid degradation - Staphylococcus agnetis
KEGG pathway sagq00071
Class: Metabolism > Lipid metabolism

[Modules complete in this genome]
* beta-Oxidation, acyl-CoA synthesis (M00086)
